Organism: Drosophila melanogaster
EC: 2.7.1.17

Reactions catalysed
Adenosine triphosphate + D-Xylulose <=> Adenosine diphosphate + Xylulose 5-phosphate

Enzyme or complex: xylulokinase (LD23605p, Dmel\CG3534, UniProt Q9VEQ0)